A KEGG organism pathway
Organism: Streptomyces graminofaciens (Prokaryotes > Bacteria > Actinomycetota > Streptomyces)
Projected from a reference pathway through KEGG orthologs, so not all of it need apply to this organism.

Reaction sequence 1
(1) 5-Phospho-alpha-D-ribose 1-diphosphate + L-Glutamine => 5-Phosphoribosylamine. 5-Phosphoribosylamine + Diphosphate + L-Glutamate <=> L-Glutamine + 5-Phospho-alpha-D-ribose 1-diphosphate + H2O (R01072, EC 2.4.2.14). Catalysed by amidophosphoribosyltransferase: SGFS_057760.
(2) 5-Phosphoribosylamine => 5'-Phosphoribosylglycinamide. ATP + 5-Phosphoribosylamine + Glycine <=> ADP + Orthophosphate + 5'-Phosphoribosylglycinamide (R04144, EC 6.3.4.13). Catalysed by phosphoribosylamine---glycine ligase: SGFS_057910.
(3) 5'-Phosphoribosylglycinamide => 5'-Phosphoribosyl-N-formylglycinamide. 10-Formyltetrahydrofolate + 5'-Phosphoribosylglycinamide <=> Tetrahydrofolate + 5'-Phosphoribosyl-N-formylglycinamide (R04325, EC 2.1.2.2). Catalysed by phosphoribosylglycinamide formyltransferase 1: SGFS_073340.
(4) 5'-Phosphoribosyl-N-formylglycinamide => 2-(Formamido)-N1-(5'-phosphoribosyl)acetamidine. ATP + 5'-Phosphoribosyl-N-formylglycinamide + L-Glutamine + H2O <=> ADP + Orthophosphate + 2-(Formamido)-N1-(5'-phosphoribosyl)acetamidine + L-Glutamate (R04463, EC 6.3.5.3). Catalysed by phosphoribosylformylglycinamidine synthase subunit PurS: SGFS_057810; phosphoribosylformylglycinamidine synthase subunit PurQ / glutaminase: SGFS_057800; phosphoribosylformylglycinamidine synthase subunit PurL: SGFS_057790.
(5) 2-(Formamido)-N1-(5'-phosphoribosyl)acetamidine => Aminoimidazole ribotide. ATP + 2-(Formamido)-N1-(5'-phosphoribosyl)acetamidine <=> ADP + Orthophosphate + Aminoimidazole ribotide (R04208, EC 6.3.3.1). Catalysed by phosphoribosylformylglycinamidine cyclo-ligase: SGFS_057750.
(6) Aminoimidazole ribotide => 5-Carboxyamino-1-(5-phospho-D-ribosyl)imidazole. ATP + Aminoimidazole ribotide + HCO3- <=> ADP + Orthophosphate + 5-Carboxyamino-1-(5-phospho-D-ribosyl)imidazole (R07404, EC 6.3.4.18). Catalysed by 5-(carboxyamino)imidazole ribonucleotide synthase: SGFS_050090.
(7) 5-Carboxyamino-1-(5-phospho-D-ribosyl)imidazole <=> 1-(5-Phospho-D-ribosyl)-5-amino-4-imidazolecarboxylate (R07405, EC 5.4.99.18). Catalysed by 5-(carboxyamino)imidazole ribonucleotide mutase: SGFS_050080.
(8) 1-(5-Phospho-D-ribosyl)-5-amino-4-imidazolecarboxylate <=> 1-(5'-Phosphoribosyl)-5-amino-4-(N-succinocarboxamide)-imidazole. ATP + 1-(5-Phospho-D-ribosyl)-5-amino-4-imidazolecarboxylate + L-Aspartate <=> ADP + Orthophosphate + 1-(5'-Phosphoribosyl)-5-amino-4-(N-succinocarboxamide)-imidazole (R04591, EC 6.3.2.6). Catalysed by phosphoribosylaminoimidazole-succinocarboxamide synthase: SGFS_057880.
(9) 1-(5'-Phosphoribosyl)-5-amino-4-(N-succinocarboxamide)-imidazole <=> 1-(5'-Phosphoribosyl)-5-amino-4-imidazolecarboxamide. 1-(5'-Phosphoribosyl)-5-amino-4-(N-succinocarboxamide)-imidazole <=> Fumarate + 1-(5'-Phosphoribosyl)-5-amino-4-imidazolecarboxamide (R04559, EC 4.3.2.2). Catalysed by adenylosuccinate lyase: SGFS_095230.
(10) 1-(5'-Phosphoribosyl)-5-amino-4-imidazolecarboxamide => 1-(5'-Phosphoribosyl)-5-formamido-4-imidazolecarboxamide. 10-Formyltetrahydrofolate + 1-(5'-Phosphoribosyl)-5-amino-4-imidazolecarboxamide <=> Tetrahydrofolate + 1-(5'-Phosphoribosyl)-5-formamido-4-imidazolecarboxamide (R04560, EC 2.1.2.3). Catalysed by phosphoribosylaminoimidazolecarboxamide formyltransferase / IMP cyclohydrolase: SGFS_073350.
(11) 1-(5'-Phosphoribosyl)-5-formamido-4-imidazolecarboxamide <=> IMP. IMP + H2O <=> 1-(5'-Phosphoribosyl)-5-formamido-4-imidazolecarboxamide (R01127, EC 3.5.4.10). Catalysed by phosphoribosylaminoimidazolecarboxamide formyltransferase / IMP cyclohydrolase: SGFS_073350.

Reaction sequence 2 (genes listed for only part of it)
(1) AMP => IMP. Reaction R00181. No gene is listed for this step.
(2) IMP => Inosine. IMP + H2O <=> Inosine + Orthophosphate (R01126, EC 3.1.3.5). Catalysed by 5'-nucleotidase: SGFS_056940; 5'-nucleotidase: SGFS_047860.
(3) From the substrate of step 1: AMP => Adenosine. AMP + H2O <=> Adenosine + Orthophosphate (R00183, EC 3.1.3.5). Catalysed by 5'-nucleotidase: SGFS_056940; 5'-nucleotidase: SGFS_047860.
(4) Adenosine => Inosine. Adenosine + H2O <=> Inosine + Ammonia (R01560, EC 3.5.4.4). Catalysed by adenosine deaminase: SGFS_006160, SGFS_046980, SGFS_071730; purine-nucleoside/S-methyl-5'-thioadenosine phosphorylase / adenosine deaminase: SGFS_085200.
(5) Inosine <=> Hypoxanthine. Inosine + Orthophosphate <=> Hypoxanthine + alpha-D-Ribose 1-phosphate (R01863, EC 2.4.2.1). Catalysed by purine-nucleoside phosphorylase: SGFS_046810; purine-nucleoside phosphorylase: SGFS_102700; purine-nucleoside/S-methyl-5'-thioadenosine phosphorylase / adenosine deaminase: SGFS_085200.
(6) Hypoxanthine => Xanthine. Hypoxanthine + NAD+ + H2O <=> Xanthine + NADH + H+ (R01768, EC 1.17.1.4). Catalysed by xanthine dehydrogenase YagR molybdenum-binding subunit: SGFS_009880, SGFS_097760, SGFS_052650; xanthine dehydrogenase YagS FAD-binding subunit: SGFS_009870, SGFS_097750, SGFS_025140, SGFS_052660; xanthine dehydrogenase YagT iron-sulfur-binding subunit: SGFS_009860, SGFS_097740, SGFS_025130, SGFS_052670.
(7) Xanthine => Urate. Xanthine + NAD+ + H2O <=> Urate + NADH + H+ (R02103, EC 1.17.1.4). Catalysed by xanthine dehydrogenase YagR molybdenum-binding subunit: SGFS_009880, SGFS_097760, SGFS_052650; xanthine dehydrogenase YagS FAD-binding subunit: SGFS_009870, SGFS_097750, SGFS_025140, SGFS_052660; xanthine dehydrogenase YagT iron-sulfur-binding subunit: SGFS_009860, SGFS_097740, SGFS_025130, SGFS_052670.

Reaction sequence 3
(1) IMP => Xanthosine 5'-phosphate. IMP + NAD+ + H2O <=> Xanthosine 5'-phosphate + NADH + H+ (R01130, EC 1.1.1.205). Catalysed by IMP dehydrogenase: SGFS_072840, SGFS_072850.
(2) Xanthosine 5'-phosphate => GMP. ATP + Xanthosine 5'-phosphate + Ammonia <=> AMP + Diphosphate + GMP (R01230, EC 6.3.5.2). Catalysed by GMP synthase (glutamine-hydrolysing): SGFS_073020. Alternatively: ATP + Xanthosine 5'-phosphate + L-Glutamine + H2O <=> AMP + Diphosphate + GMP + L-Glutamate (R01231, EC 6.3.5.2). Catalysed by GMP synthase (glutamine-hydrolysing): SGFS_073020.
(3) GMP <=> GDP. ATP + GMP <=> ADP + GDP (R00332, EC 2.7.4.8). Catalysed by guanylate kinase: SGFS_093180.
(4) GDP <=> GTP. ATP + GDP <=> ADP + GTP (R00330, EC 2.7.4.6). Catalysed by nucleoside-diphosphate kinase: SGFS_076770.

Reaction sequence 4
(1) IMP => N6-(1,2-Dicarboxyethyl)-AMP. GTP + IMP + L-Aspartate <=> GDP + Orthophosphate + N6-(1,2-Dicarboxyethyl)-AMP (R01135, EC 6.3.4.4). Catalysed by adenylosuccinate synthase: SGFS_066630.
(2) N6-(1,2-Dicarboxyethyl)-AMP => AMP. N6-(1,2-Dicarboxyethyl)-AMP <=> Fumarate + AMP (R01083, EC 4.3.2.2). Catalysed by adenylosuccinate lyase: SGFS_095230.
(3) AMP <=> ADP. ATP + AMP <=> 2 ADP (R00127, EC 2.7.4.3). Catalysed by adenylate kinase: SGFS_072280.
(4) ADP <=> ATP. ATP + NDP <=> ADP + Nucleoside triphosphate (R00331, EC 2.7.4.6). Catalysed by nucleoside-diphosphate kinase: SGFS_076770.

Reaction sequence 5
(1) ADP => dADP. dADP + Thioredoxin disulfide + H2O <=> Thioredoxin + ADP (R02017, EC 1.17.4.1). Catalysed by ribonucleoside-diphosphate reductase alpha chain: SGFS_037280, SGFS_043790; ribonucleoside-diphosphate reductase beta chain: SGFS_043800.
(2) dADP <=> dATP. ATP + dADP <=> ADP + dATP (R01137, EC 2.7.4.6). Catalysed by nucleoside-diphosphate kinase: SGFS_076770.
(3) New starting compound: GDP => dGDP. dGDP + Thioredoxin disulfide + H2O <=> GDP + Thioredoxin (R02019, EC 1.17.4.1). Catalysed by ribonucleoside-diphosphate reductase alpha chain: SGFS_037280, SGFS_043790; ribonucleoside-diphosphate reductase beta chain: SGFS_043800.
(4) dGDP <=> dGTP. ATP + dGDP <=> ADP + dGTP (R01857, EC 2.7.4.6). Catalysed by nucleoside-diphosphate kinase: SGFS_076770.
(5) New starting compound: CDP => dCDP. dCDP + Thioredoxin disulfide + H2O <=> Thioredoxin + CDP (R02024, EC 1.17.4.1). Catalysed by ribonucleoside-diphosphate reductase alpha chain: SGFS_037280, SGFS_043790; ribonucleoside-diphosphate reductase beta chain: SGFS_043800.
(6) dCDP => dCTP. ATP + dCDP <=> ADP + dCTP (R02326, EC 2.7.4.6). Catalysed by nucleoside-diphosphate kinase: SGFS_076770.
(7) New starting compound: UDP => dUDP. dUDP + Thioredoxin disulfide + H2O <=> Thioredoxin + UDP (R02018, EC 1.17.4.1). Catalysed by ribonucleoside-diphosphate reductase alpha chain: SGFS_037280, SGFS_043790; ribonucleoside-diphosphate reductase beta chain: SGFS_043800.
(8) dUDP => dUTP. ATP + dUDP <=> ADP + dUTP (R02331, EC 2.7.4.6). Catalysed by nucleoside-diphosphate kinase: SGFS_076770.

Reaction sequence 6 (genes listed for only part of it)
(1) Xanthine => Urate. Reaction R02103 (SGFS_009880, SGFS_097760, SGFS_052650, SGFS_009870, SGFS_097750, SGFS_025140, SGFS_052660, SGFS_009860, SGFS_097740, SGFS_025130, SGFS_052670), as in step 7 of reaction sequence 2.
(2) Urate => 5-Hydroxyisourate. Urate + Oxygen + H2O <=> 5-Hydroxyisourate + Hydrogen peroxide (R02106, EC 1.7.3.3). Catalysed by urate oxidase: SGFS_031640.
(3) 5-Hydroxyisourate => 5-Hydroxy-2-oxo-4-ureido-2,5-dihydro-1H-imidazole-5-carboxylate. Reaction R06601. No gene is listed for this step.
(4) 5-Hydroxy-2-oxo-4-ureido-2,5-dihydro-1H-imidazole-5-carboxylate => (S)-Allantoin. 5-Hydroxy-2-oxo-4-ureido-2,5-dihydro-1H-imidazole-5-carboxylate <=> (S)-Allantoin + CO2 (R06604, EC 4.1.1.97). Catalysed by 2-oxo-4-hydroxy-4-carboxy-5-ureidoimidazoline decarboxylase: SGFS_031650, SGFS_073760.
(5) (S)-Allantoin <=> Allantoate. (S)-Allantoin + H2O <=> Allantoate (R02425, EC 3.5.2.5). Catalysed by allantoinase: SGFS_031010.
(6) Allantoate <=> Urea. Allantoate + H2O <=> (S)-Ureidoglycolate + Urea (R02422, EC 3.5.3.4). Catalysed by allantoicase: SGFS_031000.

Reaction sequence 7 (genes listed for only part of it)
(1) GMP => Guanosine. GMP + H2O <=> Guanosine + Orthophosphate (R01227, EC 3.1.3.5). Catalysed by 5'-nucleotidase: SGFS_056940; 5'-nucleotidase: SGFS_047860.
(2) Guanosine <=> Guanine. Guanosine + Orthophosphate <=> Guanine + alpha-D-Ribose 1-phosphate (R02147, EC 2.4.2.1). Catalysed by purine-nucleoside phosphorylase: SGFS_046810; purine-nucleoside phosphorylase: SGFS_102700; purine-nucleoside/S-methyl-5'-thioadenosine phosphorylase / adenosine deaminase: SGFS_085200.
(3) Guanine => Xanthine. Reaction R01676. No gene is listed for this step.
(4) Xanthine => Urate. Reaction R02103 (SGFS_009880, SGFS_097760, SGFS_052650, SGFS_009870, SGFS_097750, SGFS_025140, SGFS_052660, SGFS_009860, SGFS_097740, SGFS_025130, SGFS_052670), as in step 7 of reaction sequence 2.

Further reactions
D-Ribose 5-phosphate => 5-Phospho-alpha-D-ribose 1-diphosphate. ATP + D-Ribose 5-phosphate <=> AMP + 5-Phospho-alpha-D-ribose 1-diphosphate (R01049, EC 2.7.6.1). Catalysed by ribose-phosphate pyrophosphokinase: SGFS_101290, SGFS_050840.
1-(5'-Phosphoribosyl)-5-amino-4-imidazolecarboxamide <=> 5-Amino-4-imidazolecarboxyamide. 1-(5'-Phosphoribosyl)-5-amino-4-imidazolecarboxamide + Diphosphate <=> 5-Amino-4-imidazolecarboxyamide + 5-Phospho-alpha-D-ribose 1-diphosphate (R04378, EC 2.4.2.7). Catalysed by adenine phosphoribosyltransferase: SGFS_092820.
Adenine => Hypoxanthine. Adenine + H2O <=> Hypoxanthine + Ammonia (R01244, EC 3.5.4.2). Catalysed by adenine deaminase: SGFS_077370.
Hypoxanthine => IMP. IMP + Diphosphate <=> Hypoxanthine + 5-Phospho-alpha-D-ribose 1-diphosphate (R01132, EC 2.4.2.8). Catalysed by hypoxanthine phosphoribosyltransferase: SGFS_068600.
Adenine <=> Deoxyadenosine. Deoxyadenosine + Orthophosphate <=> Adenine + 2-Deoxy-D-ribose 1-phosphate (R02557, EC 2.4.2.1). Catalysed by purine-nucleoside phosphorylase: SGFS_046810; purine-nucleoside phosphorylase: SGFS_102700.
dAMP <=> dADP. ATP + dAMP <=> ADP + dADP (R01547, EC 2.7.4.3). Catalysed by adenylate kinase: SGFS_072280.
dAMP <=> Deoxyadenosine. dAMP + H2O <=> Deoxyadenosine + Orthophosphate (R02088, EC 3.1.3.5). Catalysed by 5'-nucleotidase: SGFS_056940; 5'-nucleotidase: SGFS_047860.
Deoxyadenosine => Deoxyinosine. Deoxyadenosine + H2O <=> Deoxyinosine + Ammonia (R02556, EC 3.5.4.4). Catalysed by adenosine deaminase: SGFS_006160, SGFS_046980, SGFS_071730.
Deoxyinosine <=> Hypoxanthine. Deoxyinosine + Orthophosphate <=> Hypoxanthine + 2-Deoxy-D-ribose 1-phosphate (R02748, EC 2.4.2.1). Catalysed by purine-nucleoside phosphorylase: SGFS_046810; purine-nucleoside phosphorylase: SGFS_102700.
AMP <=> Adenine. AMP + Diphosphate <=> Adenine + 5-Phospho-alpha-D-ribose 1-diphosphate (R00190, EC 2.4.2.7). Catalysed by adenine phosphoribosyltransferase: SGFS_092820.
Adenosine <=> AMP. ATP + Adenosine <=> ADP + AMP (R00185, EC 2.7.1.20). Catalysed by adenosine kinase: SGFS_016220, SGFS_084250.
Adenosine <=> Adenine. Adenosine + Orthophosphate <=> Adenine + alpha-D-Ribose 1-phosphate (R01561, EC 2.4.2.1). Catalysed by purine-nucleoside phosphorylase: SGFS_046810; purine-nucleoside phosphorylase: SGFS_102700; purine-nucleoside/S-methyl-5'-thioadenosine phosphorylase / adenosine deaminase: SGFS_085200.
Xanthine => Xanthosine 5'-phosphate. Xanthosine 5'-phosphate + Diphosphate <=> Xanthine + 5-Phospho-alpha-D-ribose 1-diphosphate (R02142, EC 2.4.2.8). Catalysed by hypoxanthine phosphoribosyltransferase: SGFS_068600.
Xanthosine 5'-phosphate => Xanthosine. Xanthosine 5'-phosphate + H2O <=> Xanthosine + Orthophosphate (R02719, EC 3.1.3.5). Catalysed by 5'-nucleotidase: SGFS_056940; 5'-nucleotidase: SGFS_047860.
Xanthosine <=> Xanthine. Xanthosine + Orthophosphate <=> Xanthine + alpha-D-Ribose 1-phosphate (R02297, EC 2.4.2.1). Catalysed by purine-nucleoside phosphorylase: SGFS_046810; purine-nucleoside phosphorylase: SGFS_102700.
(S)-Allantoin <=> (R)(-)-Allantoin (R03925, EC 5.1.99.3). Catalysed by allantoin racemase: SGFS_086350.
Urea => HCO3- + Ammonia. Urea + 2 H2O <=> HCO3- + 2 Ammonia (R13420, EC 3.5.1.5). Catalysed by urease subunit alpha: SGFS_095530; urease subunit beta: SGFS_095520; urease subunit gamma: SGFS_095510.
ADP => P1,P4-Bis(5'-adenosyl)tetraphosphate. ADP + ATP <=> Orthophosphate + P1,P4-Bis(5'-adenosyl)tetraphosphate (R00126, EC 2.7.7.53). Catalysed by ATP adenylyltransferase: SGFS_092660.
ATP => 3',5'-Cyclic AMP. ATP <=> 3',5'-Cyclic AMP + Diphosphate (R00089, EC 4.6.1.1). Catalysed by adenylate cyclase: SGFS_046700; adenylate cyclase, class 2: SGFS_048060, SGFS_057520.
3',5'-Cyclic AMP => AMP. 3',5'-Cyclic AMP + H2O <=> AMP (R00191, EC 3.1.4.53). Catalysed by 3',5'-cyclic-AMP phosphodiesterase: SGFS_033670, SGFS_075550.
GMP => IMP. IMP + Ammonia + NADP+ <=> GMP + NADPH + H+ (R01134, EC 1.7.1.7). Catalysed by GMP reductase: SGFS_093300.
Guanine => GMP. GMP + Diphosphate <=> Guanine + 5-Phospho-alpha-D-ribose 1-diphosphate (R01229, EC 2.4.2.8). Catalysed by hypoxanthine phosphoribosyltransferase: SGFS_068600.
dGTP => dGMP. dGTP + H2O <=> dGMP + Diphosphate (R01855, EC 3.6.1.-). Catalysed by XTP/dITP diphosphohydrolase: SGFS_019590, SGFS_048250.
dGMP <=> Deoxyguanosine. dGMP + H2O <=> Deoxyguanosine + Orthophosphate (R01968, EC 3.1.3.5). Catalysed by 5'-nucleotidase: SGFS_056940; 5'-nucleotidase: SGFS_047860.
dGMP <=> dGDP. ATP + dGMP <=> ADP + dGDP (R02090, EC 2.7.4.8). Catalysed by guanylate kinase: SGFS_093180.
N6-Succino-2-amino-2'-deoxyadenylate => dZMP. N6-Succino-2-amino-2'-deoxyadenylate <=> dZMP + Fumarate (R12851, EC 4.3.2.2). Catalysed by adenylosuccinate lyase: SGFS_095230.
dZMP => dZDP. dZMP + ATP <=> dZDP + ADP (R12852, EC 2.7.4.8). Catalysed by guanylate kinase: SGFS_093180.
dZDP => dZTP. dZDP + ATP <=> dZTP + ADP (R12853, EC 2.7.4.6). Catalysed by nucleoside-diphosphate kinase: SGFS_076770.
Deoxyguanosine <=> Guanine. Deoxyguanosine + Orthophosphate <=> Guanine + 2-Deoxy-D-ribose 1-phosphate (R01969, EC 2.4.2.1). Catalysed by purine-nucleoside phosphorylase: SGFS_046810; purine-nucleoside phosphorylase: SGFS_102700.
dGTP => Deoxyguanosine. dGTP + H2O <=> Deoxyguanosine + Triphosphate (R01856, EC 3.1.5.1). Catalysed by dGTPase: SGFS_078470.
GTP => Guanosine 3'-diphosphate 5'-triphosphate. ATP + GTP <=> AMP + Guanosine 3'-diphosphate 5'-triphosphate (R00429, EC 2.7.6.5). Catalysed by GTP diphosphokinase / guanosine-3',5'-bis(diphosphate) 3'-diphosphatase: SGFS_092840, SGFS_037470.
Guanosine 3'-diphosphate 5'-triphosphate <=> Guanosine 3',5'-bis(diphosphate). Guanosine 3'-diphosphate 5'-triphosphate + H2O <=> Guanosine 3',5'-bis(diphosphate) + Orthophosphate (R03409, EC 3.6.1.11, 3.6.1.40). Catalysed by exopolyphosphatase / guanosine-5'-triphosphate,3'-diphosphate pyrophosphatase: SGFS_101790, SGFS_050500, SGFS_069090.
Guanosine 3',5'-bis(diphosphate) <=> GDP. Guanosine 3',5'-bis(diphosphate) + H2O <=> GDP + Diphosphate (R00336, EC 3.1.7.2). Catalysed by GTP diphosphokinase / guanosine-3',5'-bis(diphosphate) 3'-diphosphatase: SGFS_092840, SGFS_037470.
GTP => 3',5'-Cyclic GMP. GTP <=> 3',5'-Cyclic GMP + Diphosphate (R00434, EC 4.6.1.1). Catalysed by adenylate cyclase: SGFS_046700; adenylate cyclase, class 2: SGFS_048060, SGFS_057520.
IDP <=> ITP. ATP + IDP <=> ADP + ITP (R00722, EC 2.7.4.6). Catalysed by nucleoside-diphosphate kinase: SGFS_076770.
ITP => IMP. ITP + H2O <=> IMP + Diphosphate (R00720, EC 3.6.1.66). Catalysed by XTP/dITP diphosphohydrolase: SGFS_019590, SGFS_048250.
alpha-D-Ribose 1-phosphate <=> D-Ribose 5-phosphate (R01057, EC 5.4.2.2). Catalysed by phosphoglucomutase: SGFS_015510.
XTP => Xanthosine 5'-phosphate. XTP + H2O <=> Xanthosine 5'-phosphate + Diphosphate (R02720, EC 3.6.1.66). Catalysed by XTP/dITP diphosphohydrolase: SGFS_019590, SGFS_048250.
dIDP <=> dITP. ATP + dIDP <=> ADP + dITP (R03530, EC 2.7.4.6). Catalysed by nucleoside-diphosphate kinase: SGFS_076770.
dITP => 2'-Deoxyinosine 5'-phosphate. dITP + H2O <=> 2'-Deoxyinosine 5'-phosphate + Diphosphate (R03531, EC 3.6.1.66). Catalysed by XTP/dITP diphosphohydrolase: SGFS_019590, SGFS_048250.
2',3'-Cyclic AMP => 3'-AMP. 2',3'-Cyclic AMP + H2O <=> 3'-AMP (R03537, EC 3.1.4.16). Catalysed by 2',3'-cyclic-nucleotide 2'-phosphodiesterase / 3'-nucleotidase: SGFS_086020.
3'-AMP => Adenosine. 3'-AMP + H2O <=> Adenosine + Orthophosphate (R01562, EC 3.1.3.6). Catalysed by 2',3'-cyclic-nucleotide 2'-phosphodiesterase / 3'-nucleotidase: SGFS_086020.
2',3'-Cyclic GMP => Guanosine 3'-phosphate. 2',3'-Cyclic GMP + H2O <=> Guanosine 3'-phosphate (R05135, EC 3.1.4.16). Catalysed by 2',3'-cyclic-nucleotide 2'-phosphodiesterase / 3'-nucleotidase: SGFS_086020.
Guanosine 3'-phosphate => Guanosine. Guanosine 3'-phosphate + H2O <=> Guanosine + Orthophosphate (R02148, EC 3.1.3.6). Catalysed by 2',3'-cyclic-nucleotide 2'-phosphodiesterase / 3'-nucleotidase: SGFS_086020.
Sulfate => Adenylyl sulfate. ATP + Sulfate <=> Diphosphate + Adenylyl sulfate (R00529, EC 2.7.7.4). Catalysed by sulfate adenylyltransferase subunit 1: SGFS_033410; sulfate adenylyltransferase subunit 2: SGFS_033400.
Adenylyl sulfate => 3'-Phosphoadenylyl sulfate. ATP + Adenylyl sulfate <=> ADP + 3'-Phosphoadenylyl sulfate (R00509, EC 2.7.1.25). Catalysed by adenylylsulfate kinase: SGFS_033390.
Adenylyl sulfate => P1,P4-Bis(5'-adenosyl)tetraphosphate. Adenylyl sulfate + ATP <=> Sulfate + P1,P4-Bis(5'-adenosyl)tetraphosphate (R01618, EC 2.7.7.53). Catalysed by ATP adenylyltransferase: SGFS_092660.

The pathway described above: Purine metabolism - Streptomyces graminofaciens
KEGG pathway sgrf00230
Class: Metabolism > Nucleotide metabolism

Modules complete in this genome
De novo purine biosynthesis, PRPP + glutamine => IMP (M00048)
Adenine ribonucleotide biosynthesis, IMP => ADP,ATP (M00049)
Guanine ribonucleotide biosynthesis, IMP => GDP,GTP (M00050)
Deoxyribonucleotide biosynthesis, ADP/GDP/CDP/UDP => dATP/dGTP/dCTP/dUTP (M00053)
PRPP biosynthesis, ribose-5P => PRPP (M00005)
Adenine ribonucleotide degradation, AMP => Urate (M00958)
